CTP biosynthesis via salvage pathway in Anas zonorhyncha

Class: Pyrimidine metabolism. Proteins placed by automatic annotation (unreviewed entries).

Sub-pathway: CTP from cytidine
Step 1 of 3: uridine/cytidine kinase (EC 2.7.1.48). Genes: ENSAZOG00000015999.1 (A0A8B9VND4), ENSAZOG00000019060.1 (A0A8B9VZY5)
  uridine + ATP = UMP + ADP + H(+) [RHEA:16825]
  cytidine + ATP = CMP + ADP + H(+) [RHEA:24674]
Step 1 of 3: uridine/cytidine kinase (EC 2.7.1.48). Genes: ENSAZOG00000005098.1 (A0A8B9UDY0), ENSAZOG00000007512.1 (A0A8B9UTA8), ENSAZOG00000015999.1 (A0A8B9VJP8), ENSAZOG00000019060.1 (A0A8B9VXY3), ENSAZOG00000007483.1 (A0A8B9ZSI9)
  cytidine + ATP = CMP + ADP + H(+) [RHEA:24674]
  uridine + ATP = UMP + ADP + H(+) [RHEA:16825]
